Organism: Nannizzia gypsea CBS 118893. Proteins placed by automatic annotation (unreviewed entries).

Sub-pathway: phosphatidylglycerol from CDP-diacylglycerol
Step 1 of 2: CDP-diacylglycerol--glycerol-3-phosphate 1-phosphatidyltransferase (EC 2.7.8.5). Genes: MGYG_03716 (E4UTK2)
  a CDP-1,2-diacyl-sn-glycerol + sn-glycerol 3-phosphate = a 1,2-diacyl-sn-glycero-3-phospho-(1'-sn-glycero-3'-phosphate) + CMP + H(+) [RHEA:12593]

Pathway: phosphatidylglycerol biosynthesis (phospholipid metabolism) in Nannizzia gypsea CBS 118893.
